One subsystem of EMBL GEMs Comamonas badia DSM 17552, a genome-scale metabolic model of Comamonas badia DSM 17552: 3 reactions and 1 gene.
The model file names no subsystems; reactions are grouped by the subsystem or pathway that their identifiers have in BiGG, VMH, KEGG or MetaCyc, so a group may be only a fragment of its pathway.

1. Deoxycytidine kinase, EC 2.7.1.145, 2.7.1.213, 2.7.1.74
   ATP + Deoxycytidine -> ADP + DCMP + H+  (cytosol)

2. Deoxyinosine kinase
   ATP + Deoxyinosine -> ADP + DIMP  (cytosol)

3. Uricase, EC 1.7.3.3
   2 H2O + O2 + Urate -> Allantoin + CO2 + Hydrogen peroxide  (cytosol)
   Genes: WP_024540029.1

Subsystem: Nucleotides and nucleic acids